Tetrahydrofolate biosynthesis in Methanosarcina thermophila TM-1

Class: Cofactor biosynthesis. Proteins placed by automatic annotation (unreviewed entries).

Sub-pathway: 2-amino-4-hydroxy-6-hydroxymethyl-7,8-dihydropteridine diphosphate from 7,8-dihydroneopterin triphosphate
Step 3 of 4: dihydroneopterin aldolase (EC 4.1.2.25). Genes: mptD (MSTHT_1901, A0A0E3H984)
  7,8-dihydroneopterin = 6-hydroxymethyl-7,8-dihydropterin + glycolaldehyde [RHEA:10540]
Step 4 of 4: 2-amino-4-hydroxy-6-hydroxymethyldihydropteridine diphosphokinase (EC 2.7.6.3). Genes: mptE (MSTHT_0753, A0A0E3NDR8)
  6-hydroxymethyl-7,8-dihydropterin + ATP = (7,8-dihydropterin-6-yl)methyl diphosphate + AMP + H(+) [RHEA:11412]
